A KEGG organism pathway
Organism: Leuconostoc pseudomesenteroides (Prokaryotes > Bacteria > Bacilli > Leuconostoc)
The steps and any description are KEGG's general ones. This genome's genes are matched to them by orthology.

[Reactions]
di-trans,poly-cis-Undecaprenyl diphosphate => di-trans,poly-cis-Undecaprenyl phosphate. di-trans,poly-cis-Undecaprenyl diphosphate + H2O <=> di-trans,poly-cis-Undecaprenyl phosphate + Orthophosphate (R05627, EC 3.6.1.27). Catalysed by undecaprenyl-diphosphatase: FGL85_01875; undecaprenyl-diphosphatase: FGL85_05695.
D-Alanine + (DAG)1 (Glc)2 (GlcNAc)1 (Gro)2 (*)1 (P)2 => (Ala)1 (DAG)1 (Glc)2 (GlcNAc)1 (Gro)2 (*)1 (P)2. ATP + D-Alanine + G13185 <=> AMP + Diphosphate + G13186 (R12812, EC 6.1.1.13). Catalysed by D-alanine--poly(phosphoribitol) ligase subunit 1: dltA (FGL85_03605); membrane protein involved in D-alanine export: dltB (FGL85_03610); D-alanine transfer protein: dltD (FGL85_03620); D-alanine--poly(phosphoribitol) ligase subunit 2: dltC (FGL85_03615).
D-Alanine + (DAG)1 (Gal)2 (Glc)1 (Gro)2 (*)1 (P)2 => (Ala)1 (DAG)1 (Gal)2 (Glc)1 (Gro)2 (*)1 (P)2. ATP + D-Alanine + G13192 <=> AMP + Diphosphate + G13193 (R12904, EC 6.1.1.13). Catalysed by D-alanine--poly(phosphoribitol) ligase subunit 1: dltA; membrane protein involved in D-alanine export: dltB; D-alanine transfer protein: dltD; D-alanine--poly(phosphoribitol) ligase subunit 2: dltC.
PolyGroP-WTA + UDP-D-glucose => alpha-Glycosylated WTA. n UDP-D-glucose + PolyGroP-WTA <=> n UDP + alpha-Glycosylated WTA (R12862, EC 2.4.1.52). Catalysed by poly(glycerol-phosphate) alpha-glucosyltransferase: FGL85_06625, FGL85_06630, FGL85_02950, FGL85_03340.
D-Alanine + alpha-Glycosylated WTA => (Ala)1 (Glc)1 (GlcNAc)1 (Gro)2 (ManNAc)1 (*)1 (P)2 (PP-Und)1. ATP + D-Alanine + alpha-Glycosylated WTA <=> AMP + Diphosphate + G13180 (R12863, EC 6.1.1.13). Catalysed by D-alanine--poly(phosphoribitol) ligase subunit 1: dltA; membrane protein involved in D-alanine export: dltB; D-alanine transfer protein: dltD; D-alanine--poly(phosphoribitol) ligase subunit 2: dltC.
D-Alanine + beta-Glycosylated WTA => (Ala)1 (Glc)1 (GlcNAc)1 (Gro)1 (ManNAc)1 (Rib-ol)2 (*)1 (P)3 (PP-Und)1. ATP + D-Alanine + beta-Glycosylated WTA <=> AMP + Diphosphate + G13171 (R12867, EC 6.1.1.13). Catalysed by D-alanine--poly(phosphoribitol) ligase subunit 1: dltA; membrane protein involved in D-alanine export: dltB; D-alanine transfer protein: dltD; D-alanine--poly(phosphoribitol) ligase subunit 2: dltC.
D-Alanine + alpha-O-GlcNAcylated WTA => (Ala)1 (GlcNAc)2 (Gro)2 (ManNAc)1 (Rib-ol)1 (*)1 (P)3 (PP-Und)1. ATP + D-Alanine + alpha-O-GlcNAcylated WTA <=> AMP + Diphosphate + G13175 (R12871, EC 6.1.1.13). Catalysed by D-alanine--poly(phosphoribitol) ligase subunit 1: dltA; membrane protein involved in D-alanine export: dltB; D-alanine transfer protein: dltD; D-alanine--poly(phosphoribitol) ligase subunit 2: dltC.
D-Alanine + beta-O-GlcNAcylated WTA => (Ala)1 (GlcNAc)2 (Gro)2 (ManNAc)1 (Rib-ol)1 (*)1 (P)3 (PP-Und)1. ATP + D-Alanine + beta-O-GlcNAcylated WTA <=> AMP + Diphosphate + G13177 (R12873, EC 6.1.1.13). Catalysed by D-alanine--poly(phosphoribitol) ligase subunit 1: dltA; membrane protein involved in D-alanine export: dltB; D-alanine transfer protein: dltD; D-alanine--poly(phosphoribitol) ligase subunit 2: dltC.
D-Alanine + (GlcNAc)2 (Gro)2 (ManNAc)1 (Rib-ol)1 (*)1 (P)3 (PP-Und)1 => (Ala)1 (GlcNAc)2 (Gro)2 (ManNAc)1 (Rib-ol)1 (*)1 (P)3 (PP-Und)1. ATP + D-Alanine + G13178 <=> AMP + Diphosphate + G13179 (R12875, EC 6.1.1.13). Catalysed by D-alanine--poly(phosphoribitol) ligase subunit 1: dltA; membrane protein involved in D-alanine export: dltB; D-alanine transfer protein: dltD; D-alanine--poly(phosphoribitol) ligase subunit 2: dltC.
Phosphatidylglycerol + Glc2-DAG => GroP-Glc2DAG. Phosphatidylglycerol + Glc2-DAG <=> 1,2-Diacyl-sn-glycerol + GroP-Glc2DAG (R12900, EC 2.7.8.20). Catalysed by lipoteichoic acid synthase: FGL85_00040, FGL85_02515.
Phosphatidylglycerol + GroP-Glc2DAG => Polyglycerolphosphate lipoteichoic acid. n Phosphatidylglycerol + GroP-Glc2DAG <=> n 1,2-Diacyl-sn-glycerol + Polyglycerolphosphate lipoteichoic acid (R12901). Catalysed by lipoteichoic acid synthase: FGL85_00040, FGL85_02515.
UDP-D-glucose + 1,2-Diacyl-sn-glycerol => alpha-Glc-DAG. UDP-D-glucose + 1,2-Diacyl-sn-glycerol <=> UDP + alpha-Glc-DAG (R12902, EC 2.4.1.337). Catalysed by 1,2-diacylglycerol 3-alpha-glucosyltransferase: FGL85_00060.
Phosphatidylglycerol + GroP-Gal-Glc-DAG => Polyglycerolphosphate lipoteichoic acid. n Phosphatidylglycerol + GroP-Gal-Glc-DAG <=> n 1,2-Diacyl-sn-glycerol + Polyglycerolphosphate lipoteichoic acid (R12813). Catalysed by lipoteichoic acid synthase: FGL85_00040, FGL85_02515.

[Other genes on the map]
FGL85_09620: LytR family transcriptional regulator [K01005; EC 2.7.8.-]
FGL85_00410: LytR family transcriptional regulator [K01005; EC 2.7.8.-]
FGL85_04245: LytR family transcriptional regulator [K01005; EC 2.7.8.-]
FGL85_03305: LytR family transcriptional regulator [K01005; EC 2.7.8.-]

Name of this pathway: Teichoic acid biosynthesis - Leuconostoc pseudomesenteroides
KEGG pathway lpse00552
Class: Metabolism > Glycan biosynthesis and metabolism
